Organism: Fragaria vesca
Source: MapMan bin assignment (PLAZA 5.0)

Platform ATPase component (7):
FvH4_6g16220, FvH4_4g17680, FvH4_2g07260, FvH4_4g29870, FvH4_5g05770, FvH4_2g31390, FvH4_2g06940

Component (4):
FvH4_5g23530, FvH4_5g23750, FvH4_2g10540, FvH4_3g36770

Component (1):
FvH4_2g24580

MapMan bin: Protein homeostasis > ubiquitin-proteasome system > membrane-associated protein degradation > CDC48-NPL4-UFD1 chaperone complex
Identifier: 19.2.4.1
Parent bin: Protein homeostasis > ubiquitin-proteasome system > membrane-associated protein degradation
Child terms with annotated genes: Protein homeostasis > ubiquitin-proteasome system > membrane-associated protein degradation > CDC48-NPL4-UFD1 chaperone complex > platform ATPase component CDC48 (7); Protein homeostasis > ubiquitin-proteasome system > membrane-associated protein degradation > CDC48-NPL4-UFD1 chaperone complex > component UFD1 (4); Protein homeostasis > ubiquitin-proteasome system > membrane-associated protein degradation > CDC48-NPL4-UFD1 chaperone complex > component NPL4 (1)
